Organism: Micromonas commoda
Source: MapMan bin assignment (PLAZA 5.0)

Module N (3):
MCO04G209, MCO08G340, MCO16G634

Module Q (1):
MCO04G399

Non-core modules (27):
MCO01G593, MCO01G594, MCO03G273, MCO03G385, MCO03G395, MCO06G054, MCO07G159, MCO07G568, MCO07G580, MCO08G263, MCO08G302, MCO10G196, MCO10G264, MCO10G366, MCO11G626, MCO12G018, MCO13G023, MCO13G049, MCO13G055, MCO13G435, MCO13G524, MCO15G169, MCO15G686, MCO16G128, MCO16G429,
MCO16G449, MCO16G501

Assembly (1):
MCO02G370

MapMan bin: Cellular respiration > oxidative phosphorylation > NADH dehydrogenase complex
Identifier: 2.4.1
Parent bin: Cellular respiration > oxidative phosphorylation
Child terms with annotated genes: Cellular respiration > oxidative phosphorylation > NADH dehydrogenase complex > module N (electron input) (3); Cellular respiration > oxidative phosphorylation > NADH dehydrogenase complex > module Q (electron output) (1); Cellular respiration > oxidative phosphorylation > NADH dehydrogenase complex > non-core modules (27); Cellular respiration > oxidative phosphorylation > NADH dehydrogenase complex > assembly (1)
